L-proline degradation into L-glutamate in Fonsecaea nubica

Class: Amino-acid degradation. Proteins placed by automatic annotation (unreviewed entries).

Sub-pathway: L-glutamate from L-proline
Step 2 of 2: L-glutamate gamma-semialdehyde dehydrogenase (EC 1.2.1.88). Genes: AYO20_08242 (A0A178CQA3), AYO20_03471 (A0A178D856)
  L-glutamate 5-semialdehyde + NAD(+) + H2O = L-glutamate + NADH + 2 H(+) [RHEA:30235]
